# Cellular respiration > tricarboxylic acid cycle > fumarase

Organism: Lotus japonicus
Source: MapMan bin assignment (PLAZA 5.0)

Genes assigned to this bin (1):
- Lj5g0001576

Identifier: 2.3.7
Parent bin: Cellular respiration > tricarboxylic acid cycle
